Regulon: Sme2.5_01013.1_g00005.1 targets (part 2 of 2)
Species: Solanum melongena
Database: PlantRegMap
Method: promoter scan with the factor's binding motif, no further support

Genes with the motif in their promoter, continued:
Sme2.5_03967.1_g00002.1, Sme2.5_03970.1_g00004.1, Sme2.5_03975.1_g00001.1, Sme2.5_03979.1_g00003.1, Sme2.5_03981.1_g00003.1, Sme2.5_04010.1_g00002.1, Sme2.5_04026.1_g00001.1, Sme2.5_04036.1_g00007.1, Sme2.5_04041.1_g00004.1, Sme2.5_04043.1_g00004.1, Sme2.5_04060.1_g00004.1, Sme2.5_04061.1_g00001.1, Sme2.5_04074.1_g00006.1, Sme2.5_04080.1_g00004.1, Sme2.5_04090.1_g00003.1, Sme2.5_04090.1_g00008.1, Sme2.5_04094.1_g00005.1, Sme2.5_04111.1_g00002.1, Sme2.5_04134.1_g00001.1, Sme2.5_04149.1_g00004.1, Sme2.5_04149.1_g00005.1, Sme2.5_04161.1_g00003.1, Sme2.5_04167.1_g00001.1, Sme2.5_04168.1_g00003.1, Sme2.5_04192.1_g00002.1,
Sme2.5_04207.1_g00005.1, Sme2.5_04214.1_g00002.1, Sme2.5_04225.1_g00007.1, Sme2.5_04234.1_g00001.1, Sme2.5_04236.1_g00004.1, Sme2.5_04278.1_g00003.1, Sme2.5_04279.1_g00003.1, Sme2.5_04288.1_g00002.1, Sme2.5_04292.1_g00003.1, Sme2.5_04293.1_g00005.1, Sme2.5_04296.1_g00002.1, Sme2.5_04300.1_g00008.1, Sme2.5_04319.1_g00003.1, Sme2.5_04358.1_g00003.1, Sme2.5_04375.1_g00003.1, Sme2.5_04382.1_g00004.1, Sme2.5_04397.1_g00004.1, Sme2.5_04399.1_g00003.1, Sme2.5_04400.1_g00007.1, Sme2.5_04404.1_g00013.1, Sme2.5_04412.1_g00003.1, Sme2.5_04413.1_g00010.1, Sme2.5_04417.1_g00003.1, Sme2.5_04433.1_g00004.1, Sme2.5_04438.1_g00001.1,
Sme2.5_04466.1_g00003.1, Sme2.5_04472.1_g00006.1, Sme2.5_04483.1_g00006.1, Sme2.5_04507.1_g00004.1, Sme2.5_04507.1_g00005.1, Sme2.5_04533.1_g00002.1, Sme2.5_04544.1_g00002.1, Sme2.5_04552.1_g00005.1, Sme2.5_04559.1_g00009.1, Sme2.5_04570.1_g00003.1, Sme2.5_04588.1_g00002.1, Sme2.5_04594.1_g00004.1, Sme2.5_04605.1_g00005.1, Sme2.5_04612.1_g00003.1, Sme2.5_04623.1_g00003.1, Sme2.5_04625.1_g00004.1, Sme2.5_04651.1_g00005.1, Sme2.5_04651.1_g00006.1, Sme2.5_04651.1_g00008.1, Sme2.5_04665.1_g00003.1, Sme2.5_04668.1_g00002.1, Sme2.5_04669.1_g00006.1, Sme2.5_04677.1_g00004.1, Sme2.5_04679.1_g00003.1, Sme2.5_04681.1_g00003.1,
Sme2.5_04683.1_g00001.1, Sme2.5_04684.1_g00007.1, Sme2.5_04689.1_g00001.1, Sme2.5_04698.1_g00001.1, Sme2.5_04700.1_g00001.1, Sme2.5_04704.1_g00006.1, Sme2.5_04711.1_g00005.1, Sme2.5_04719.1_g00005.1, Sme2.5_04723.1_g00004.1, Sme2.5_04726.1_g00001.1, Sme2.5_04726.1_g00002.1, Sme2.5_04751.1_g00002.1, Sme2.5_04755.1_g00002.1, Sme2.5_04756.1_g00002.1, Sme2.5_04771.1_g00010.1, Sme2.5_04771.1_g00011.1, Sme2.5_04794.1_g00006.1, Sme2.5_04807.1_g00003.1, Sme2.5_04818.1_g00004.1, Sme2.5_04861.1_g00005.1, Sme2.5_04875.1_g00001.1, Sme2.5_04888.1_g00002.1, Sme2.5_04912.1_g00005.1, Sme2.5_04921.1_g00001.1, Sme2.5_04934.1_g00002.1,
Sme2.5_04938.1_g00005.1, Sme2.5_04951.1_g00010.1, Sme2.5_04957.1_g00004.1, Sme2.5_05005.1_g00007.1, Sme2.5_05023.1_g00002.1, Sme2.5_05027.1_g00002.1, Sme2.5_05037.1_g00003.1, Sme2.5_05076.1_g00001.1, Sme2.5_05096.1_g00001.1, Sme2.5_05120.1_g00001.1, Sme2.5_05127.1_g00001.1, Sme2.5_05130.1_g00002.1, Sme2.5_05130.1_g00008.1, Sme2.5_05141.1_g00004.1, Sme2.5_05162.1_g00001.1, Sme2.5_05166.1_g00003.1, Sme2.5_05172.1_g00002.1, Sme2.5_05191.1_g00004.1, Sme2.5_05213.1_g00003.1, Sme2.5_05220.1_g00004.1, Sme2.5_05223.1_g00003.1, Sme2.5_05223.1_g00004.1, Sme2.5_05243.1_g00002.1, Sme2.5_05245.1_g00005.1, Sme2.5_05249.1_g00003.1,
Sme2.5_05262.1_g00004.1, Sme2.5_05347.1_g00002.1, Sme2.5_05347.1_g00003.1, Sme2.5_05357.1_g00011.1, Sme2.5_05396.1_g00003.1, Sme2.5_05427.1_g00002.1, Sme2.5_05445.1_g00004.1, Sme2.5_05447.1_g00003.1, Sme2.5_05459.1_g00004.1, Sme2.5_05494.1_g00003.1, Sme2.5_05544.1_g00001.1, Sme2.5_05544.1_g00003.1, Sme2.5_05566.1_g00001.1, Sme2.5_05575.1_g00006.1, Sme2.5_05585.1_g00001.1, Sme2.5_05592.1_g00001.1, Sme2.5_05595.1_g00005.1, Sme2.5_05600.1_g00009.1, Sme2.5_05600.1_g00010.1, Sme2.5_05647.1_g00002.1, Sme2.5_05648.1_g00002.1, Sme2.5_05648.1_g00003.1, Sme2.5_05683.1_g00002.1, Sme2.5_05691.1_g00004.1, Sme2.5_05701.1_g00002.1,
Sme2.5_05714.1_g00001.1, Sme2.5_05790.1_g00005.1, Sme2.5_05790.1_g00006.1, Sme2.5_05831.1_g00002.1, Sme2.5_05838.1_g00006.1, Sme2.5_05841.1_g00005.1, Sme2.5_05878.1_g00002.1, Sme2.5_05887.1_g00005.1, Sme2.5_05900.1_g00002.1, Sme2.5_05957.1_g00001.1, Sme2.5_05957.1_g00004.1, Sme2.5_05964.1_g00004.1, Sme2.5_05974.1_g00006.1, Sme2.5_05987.1_g00001.1, Sme2.5_05987.1_g00003.1, Sme2.5_06000.1_g00001.1, Sme2.5_06000.1_g00002.1, Sme2.5_06000.1_g00003.1, Sme2.5_06003.1_g00005.1, Sme2.5_06007.1_g00001.1, Sme2.5_06010.1_g00004.1, Sme2.5_06062.1_g00001.1, Sme2.5_06074.1_g00002.1, Sme2.5_06083.1_g00005.1, Sme2.5_06098.1_g00004.1,
Sme2.5_06105.1_g00004.1, Sme2.5_06168.1_g00003.1, Sme2.5_06170.1_g00002.1, Sme2.5_06189.1_g00007.1, Sme2.5_06189.1_g00008.1, Sme2.5_06214.1_g00001.1, Sme2.5_06231.1_g00001.1, Sme2.5_06238.1_g00001.1, Sme2.5_06238.1_g00003.1, Sme2.5_06256.1_g00005.1, Sme2.5_06258.1_g00003.1, Sme2.5_06262.1_g00001.1, Sme2.5_06267.1_g00005.1, Sme2.5_06274.1_g00003.1, Sme2.5_06288.1_g00002.1, Sme2.5_06291.1_g00004.1, Sme2.5_06291.1_g00005.1, Sme2.5_06310.1_g00007.1, Sme2.5_06335.1_g00001.1, Sme2.5_06343.1_g00002.1, Sme2.5_06358.1_g00002.1, Sme2.5_06383.1_g00005.1, Sme2.5_06452.1_g00003.1, Sme2.5_06461.1_g00003.1, Sme2.5_06467.1_g00002.1,
Sme2.5_06483.1_g00001.1, Sme2.5_06506.1_g00005.1, Sme2.5_06534.1_g00003.1, Sme2.5_06539.1_g00001.1, Sme2.5_06564.1_g00001.1, Sme2.5_06566.1_g00004.1, Sme2.5_06582.1_g00002.1, Sme2.5_06582.1_g00005.1, Sme2.5_06605.1_g00002.1, Sme2.5_06619.1_g00008.1, Sme2.5_06651.1_g00003.1, Sme2.5_06673.1_g00004.1, Sme2.5_06682.1_g00004.1, Sme2.5_06733.1_g00003.1, Sme2.5_06739.1_g00004.1, Sme2.5_06757.1_g00002.1, Sme2.5_06764.1_g00003.1, Sme2.5_06778.1_g00003.1, Sme2.5_06778.1_g00004.1, Sme2.5_06782.1_g00003.1, Sme2.5_06789.1_g00004.1, Sme2.5_06799.1_g00001.1, Sme2.5_06812.1_g00002.1, Sme2.5_06828.1_g00001.1, Sme2.5_06829.1_g00001.1,
Sme2.5_06834.1_g00003.1, Sme2.5_06926.1_g00005.1, Sme2.5_06926.1_g00006.1, Sme2.5_06952.1_g00002.1, Sme2.5_06980.1_g00004.1, Sme2.5_06992.1_g00001.1, Sme2.5_06998.1_g00004.1, Sme2.5_07000.1_g00001.1, Sme2.5_07072.1_g00001.1, Sme2.5_07109.1_g00002.1, Sme2.5_07138.1_g00004.1, Sme2.5_07145.1_g00004.1, Sme2.5_07145.1_g00005.1, Sme2.5_07159.1_g00004.1, Sme2.5_07163.1_g00002.1, Sme2.5_07183.1_g00001.1, Sme2.5_07187.1_g00003.1, Sme2.5_07221.1_g00002.1, Sme2.5_07227.1_g00001.1, Sme2.5_07228.1_g00002.1, Sme2.5_07238.1_g00001.1, Sme2.5_07251.1_g00003.1, Sme2.5_07283.1_g00001.1, Sme2.5_07285.1_g00003.1, Sme2.5_07291.1_g00002.1,
Sme2.5_07295.1_g00003.1, Sme2.5_07307.1_g00003.1, Sme2.5_07313.1_g00005.1, Sme2.5_07330.1_g00004.1, Sme2.5_07359.1_g00002.1, Sme2.5_07389.1_g00006.1, Sme2.5_07406.1_g00003.1, Sme2.5_07408.1_g00001.1, Sme2.5_07417.1_g00007.1, Sme2.5_07447.1_g00003.1, Sme2.5_07516.1_g00002.1, Sme2.5_07517.1_g00001.1, Sme2.5_07521.1_g00002.1, Sme2.5_07548.1_g00001.1, Sme2.5_07552.1_g00005.1, Sme2.5_07558.1_g00001.1, Sme2.5_07559.1_g00003.1, Sme2.5_07675.1_g00004.1, Sme2.5_07721.1_g00002.1, Sme2.5_07745.1_g00006.1, Sme2.5_07750.1_g00004.1, Sme2.5_07779.1_g00002.1, Sme2.5_07811.1_g00003.1, Sme2.5_07818.1_g00003.1, Sme2.5_07826.1_g00002.1,
Sme2.5_07852.1_g00001.1, Sme2.5_07877.1_g00001.1, Sme2.5_07881.1_g00003.1, Sme2.5_07944.1_g00003.1, Sme2.5_08003.1_g00001.1, Sme2.5_08011.1_g00001.1, Sme2.5_08036.1_g00002.1, Sme2.5_08037.1_g00004.1, Sme2.5_08108.1_g00003.1, Sme2.5_08157.1_g00004.1, Sme2.5_08204.1_g00002.1, Sme2.5_08209.1_g00001.1, Sme2.5_08226.1_g00003.1, Sme2.5_08229.1_g00003.1, Sme2.5_08236.1_g00002.1, Sme2.5_08250.1_g00001.1, Sme2.5_08252.1_g00001.1, Sme2.5_08256.1_g00004.1, Sme2.5_08268.1_g00002.1, Sme2.5_08279.1_g00002.1, Sme2.5_08300.1_g00001.1, Sme2.5_08343.1_g00003.1, Sme2.5_08365.1_g00005.1, Sme2.5_08375.1_g00001.1, Sme2.5_08392.1_g00004.1,
Sme2.5_08414.1_g00003.1, Sme2.5_08417.1_g00002.1, Sme2.5_08428.1_g00004.1, Sme2.5_08441.1_g00002.1, Sme2.5_08457.1_g00001.1, Sme2.5_08461.1_g00001.1, Sme2.5_08461.1_g00002.1, Sme2.5_08463.1_g00001.1, Sme2.5_08494.1_g00003.1, Sme2.5_08501.1_g00001.1, Sme2.5_08518.1_g00002.1, Sme2.5_08567.1_g00007.1, Sme2.5_08568.1_g00002.1, Sme2.5_08571.1_g00002.1, Sme2.5_08576.1_g00003.1, Sme2.5_08587.1_g00001.1, Sme2.5_08602.1_g00002.1, Sme2.5_08611.1_g00004.1, Sme2.5_08615.1_g00001.1, Sme2.5_08654.1_g00003.1, Sme2.5_08696.1_g00002.1, Sme2.5_08720.1_g00002.1, Sme2.5_08746.1_g00003.1, Sme2.5_08749.1_g00002.1, Sme2.5_08760.1_g00002.1,
Sme2.5_08790.1_g00001.1, Sme2.5_08810.1_g00001.1, Sme2.5_08816.1_g00001.1, Sme2.5_08816.1_g00003.1, Sme2.5_08821.1_g00001.1, Sme2.5_08839.1_g00002.1, Sme2.5_08870.1_g00002.1, Sme2.5_08889.1_g00002.1, Sme2.5_08909.1_g00006.1, Sme2.5_08915.1_g00002.1, Sme2.5_08924.1_g00006.1, Sme2.5_08937.1_g00003.1, Sme2.5_08950.1_g00007.1, Sme2.5_08989.1_g00003.1, Sme2.5_09024.1_g00001.1, Sme2.5_09050.1_g00003.1, Sme2.5_09060.1_g00001.1, Sme2.5_09063.1_g00001.1, Sme2.5_09064.1_g00001.1, Sme2.5_09092.1_g00003.1, Sme2.5_09097.1_g00001.1, Sme2.5_09104.1_g00004.1, Sme2.5_09121.1_g00006.1, Sme2.5_09138.1_g00002.1, Sme2.5_09160.1_g00005.1,
Sme2.5_09166.1_g00003.1, Sme2.5_09226.1_g00001.1, Sme2.5_09238.1_g00002.1, Sme2.5_09242.1_g00003.1, Sme2.5_09271.1_g00001.1, Sme2.5_09275.1_g00002.1, Sme2.5_09284.1_g00002.1, Sme2.5_09293.1_g00002.1, Sme2.5_09301.1_g00002.1, Sme2.5_09321.1_g00003.1, Sme2.5_09332.1_g00003.1, Sme2.5_09426.1_g00002.1, Sme2.5_09430.1_g00001.1, Sme2.5_09442.1_g00001.1, Sme2.5_09462.1_g00004.1, Sme2.5_09469.1_g00001.1, Sme2.5_09666.1_g00001.1, Sme2.5_09669.1_g00003.1, Sme2.5_09676.1_g00003.1, Sme2.5_09693.1_g00001.1, Sme2.5_09705.1_g00002.1, Sme2.5_09720.1_g00001.1, Sme2.5_09725.1_g00001.1, Sme2.5_09753.1_g00002.1, Sme2.5_09755.1_g00001.1,
Sme2.5_09760.1_g00004.1, Sme2.5_09786.1_g00002.1, Sme2.5_09810.1_g00004.1, Sme2.5_09852.1_g00001.1, Sme2.5_09858.1_g00002.1, Sme2.5_09861.1_g00001.1, Sme2.5_09865.1_g00001.1, Sme2.5_09893.1_g00004.1, Sme2.5_09951.1_g00001.1, Sme2.5_09952.1_g00001.1, Sme2.5_09973.1_g00002.1, Sme2.5_10002.1_g00001.1, Sme2.5_10011.1_g00001.1, Sme2.5_10084.1_g00002.1, Sme2.5_10084.1_g00003.1, Sme2.5_10090.1_g00002.1, Sme2.5_10093.1_g00001.1, Sme2.5_10093.1_g00002.1, Sme2.5_10100.1_g00002.1, Sme2.5_10116.1_g00002.1, Sme2.5_10122.1_g00002.1, Sme2.5_10141.1_g00002.1, Sme2.5_10148.1_g00001.1, Sme2.5_10165.1_g00003.1, Sme2.5_10175.1_g00002.1,
Sme2.5_10199.1_g00002.1, Sme2.5_10234.1_g00002.1, Sme2.5_10250.1_g00001.1, Sme2.5_10264.1_g00002.1, Sme2.5_10418.1_g00003.1, Sme2.5_10440.1_g00003.1, Sme2.5_10463.1_g00004.1, Sme2.5_10468.1_g00004.1, Sme2.5_10468.1_g00005.1, Sme2.5_10468.1_g00006.1, Sme2.5_10516.1_g00001.1, Sme2.5_10530.1_g00001.1, Sme2.5_10698.1_g00002.1, Sme2.5_10784.1_g00001.1, Sme2.5_10792.1_g00003.1, Sme2.5_10807.1_g00001.1, Sme2.5_10886.1_g00002.1, Sme2.5_10905.1_g00001.1, Sme2.5_10908.1_g00001.1, Sme2.5_10959.1_g00002.1, Sme2.5_10960.1_g00001.1, Sme2.5_10966.1_g00003.1, Sme2.5_10975.1_g00002.1, Sme2.5_10989.1_g00001.1, Sme2.5_11022.1_g00001.1,
Sme2.5_11038.1_g00002.1, Sme2.5_11085.1_g00001.1, Sme2.5_11120.1_g00003.1, Sme2.5_11134.1_g00001.1, Sme2.5_11136.1_g00001.1, Sme2.5_11136.1_g00002.1, Sme2.5_11223.1_g00002.1, Sme2.5_11289.1_g00002.1, Sme2.5_11326.1_g00002.1, Sme2.5_11326.1_g00003.1, Sme2.5_11353.1_g00002.1, Sme2.5_11403.1_g00001.1, Sme2.5_11410.1_g00003.1, Sme2.5_11414.1_g00003.1, Sme2.5_11433.1_g00002.1, Sme2.5_11495.1_g00002.1, Sme2.5_11563.1_g00001.1, Sme2.5_11598.1_g00001.1, Sme2.5_11598.1_g00002.1, Sme2.5_11611.1_g00001.1, Sme2.5_11612.1_g00003.1, Sme2.5_11613.1_g00003.1, Sme2.5_11657.1_g00003.1, Sme2.5_11671.1_g00003.1, Sme2.5_11677.1_g00001.1,
Sme2.5_11744.1_g00002.1, Sme2.5_11767.1_g00003.1, Sme2.5_11828.1_g00001.1, Sme2.5_11856.1_g00001.1, Sme2.5_11882.1_g00004.1, Sme2.5_11899.1_g00002.1, Sme2.5_11902.1_g00003.1, Sme2.5_11959.1_g00002.1, Sme2.5_12023.1_g00001.1, Sme2.5_12031.1_g00004.1, Sme2.5_12117.1_g00001.1, Sme2.5_12174.1_g00001.1, Sme2.5_12204.1_g00002.1, Sme2.5_12254.1_g00005.1, Sme2.5_12254.1_g00006.1, Sme2.5_12308.1_g00002.1, Sme2.5_12308.1_g00003.1, Sme2.5_12328.1_g00001.1, Sme2.5_12375.1_g00002.1, Sme2.5_12398.1_g00002.1, Sme2.5_12457.1_g00003.1, Sme2.5_12515.1_g00001.1, Sme2.5_12568.1_g00002.1, Sme2.5_12574.1_g00004.1, Sme2.5_12667.1_g00005.1,
Sme2.5_12747.1_g00001.1, Sme2.5_12841.1_g00001.1, Sme2.5_12898.1_g00001.1, Sme2.5_13003.1_g00001.1, Sme2.5_13023.1_g00002.1, Sme2.5_13049.1_g00001.1, Sme2.5_13114.1_g00001.1, Sme2.5_13121.1_g00003.1, Sme2.5_13126.1_g00001.1, Sme2.5_13126.1_g00005.1, Sme2.5_13152.1_g00001.1, Sme2.5_13187.1_g00001.1, Sme2.5_13194.1_g00002.1, Sme2.5_13210.1_g00002.1, Sme2.5_13251.1_g00002.1, Sme2.5_13258.1_g00002.1, Sme2.5_13260.1_g00001.1, Sme2.5_13264.1_g00003.1, Sme2.5_13291.1_g00001.1, Sme2.5_13324.1_g00002.1, Sme2.5_13357.1_g00003.1, Sme2.5_13403.1_g00001.1, Sme2.5_13435.1_g00001.1, Sme2.5_13437.1_g00001.1, Sme2.5_13457.1_g00002.1,
Sme2.5_13523.1_g00002.1, Sme2.5_13547.1_g00001.1, Sme2.5_13610.1_g00001.1, Sme2.5_13616.1_g00001.1, Sme2.5_13635.1_g00001.1, Sme2.5_13734.1_g00002.1, Sme2.5_13767.1_g00002.1, Sme2.5_13851.1_g00002.1, Sme2.5_13862.1_g00001.1, Sme2.5_13864.1_g00001.1, Sme2.5_13906.1_g00002.1, Sme2.5_13930.1_g00001.1, Sme2.5_13976.1_g00001.1, Sme2.5_14001.1_g00001.1, Sme2.5_14019.1_g00002.1, Sme2.5_14190.1_g00001.1, Sme2.5_14247.1_g00002.1, Sme2.5_14283.1_g00002.1, Sme2.5_14305.1_g00001.1, Sme2.5_14328.1_g00001.1, Sme2.5_14375.1_g00002.1, Sme2.5_14424.1_g00001.1, Sme2.5_14449.1_g00001.1, Sme2.5_14453.1_g00001.1, Sme2.5_14484.1_g00001.1,
Sme2.5_14487.1_g00002.1, Sme2.5_14562.1_g00001.1, Sme2.5_14647.1_g00001.1, Sme2.5_14665.1_g00001.1, Sme2.5_14690.1_g00001.1, Sme2.5_14695.1_g00001.1, Sme2.5_14726.1_g00002.1, Sme2.5_14726.1_g00003.1, Sme2.5_14742.1_g00002.1, Sme2.5_14849.1_g00001.1, Sme2.5_14933.1_g00002.1, Sme2.5_14977.1_g00001.1, Sme2.5_14993.1_g00002.1, Sme2.5_15070.1_g00001.1, Sme2.5_15071.1_g00002.1, Sme2.5_15149.1_g00002.1, Sme2.5_15153.1_g00001.1, Sme2.5_15159.1_g00001.1, Sme2.5_15234.1_g00002.1, Sme2.5_15367.1_g00001.1, Sme2.5_15498.1_g00001.1, Sme2.5_15524.1_g00001.1, Sme2.5_15673.1_g00004.1, Sme2.5_15787.1_g00001.1, Sme2.5_15793.1_g00002.1,
Sme2.5_15946.1_g00002.1, Sme2.5_15979.1_g00002.1, Sme2.5_16061.1_g00002.1, Sme2.5_16061.1_g00003.1, Sme2.5_16157.1_g00002.1, Sme2.5_16188.1_g00002.1, Sme2.5_16193.1_g00001.1, Sme2.5_16251.1_g00001.1, Sme2.5_16263.1_g00001.1, Sme2.5_16293.1_g00001.1, Sme2.5_16451.1_g00001.1, Sme2.5_16504.1_g00001.1, Sme2.5_16504.1_g00002.1, Sme2.5_16561.1_g00002.1, Sme2.5_16649.1_g00001.1, Sme2.5_16913.1_g00001.1, Sme2.5_16946.1_g00001.1, Sme2.5_16961.1_g00001.1, Sme2.5_17319.1_g00001.1, Sme2.5_17358.1_g00001.1, Sme2.5_17377.1_g00001.1, Sme2.5_17384.1_g00001.1, Sme2.5_17496.1_g00001.1, Sme2.5_17539.1_g00001.1, Sme2.5_17570.1_g00002.1,
Sme2.5_17600.1_g00001.1, Sme2.5_17600.1_g00002.1, Sme2.5_17627.1_g00002.1, Sme2.5_17680.1_g00001.1, Sme2.5_17848.1_g00001.1, Sme2.5_17872.1_g00001.1, Sme2.5_18037.1_g00002.1, Sme2.5_18072.1_g00001.1, Sme2.5_18093.1_g00001.1, Sme2.5_18124.1_g00002.1, Sme2.5_18158.1_g00001.1, Sme2.5_18404.1_g00002.1, Sme2.5_18404.1_g00003.1, Sme2.5_18528.1_g00001.1, Sme2.5_18587.1_g00001.1, Sme2.5_18684.1_g00001.1, Sme2.5_18806.1_g00001.1, Sme2.5_18829.1_g00003.1, Sme2.5_18848.1_g00001.1, Sme2.5_18942.1_g00002.1, Sme2.5_19092.1_g00001.1, Sme2.5_19215.1_g00002.1, Sme2.5_19240.1_g00002.1, Sme2.5_19309.1_g00001.1, Sme2.5_19580.1_g00001.1,
Sme2.5_19738.1_g00001.1, Sme2.5_19755.1_g00002.1, Sme2.5_19773.1_g00001.1, Sme2.5_19941.1_g00001.1, Sme2.5_20257.1_g00001.1, Sme2.5_20258.1_g00001.1, Sme2.5_20349.1_g00001.1, Sme2.5_20440.1_g00001.1, Sme2.5_20828.1_g00001.1, Sme2.5_20991.1_g00001.1, Sme2.5_21062.1_g00001.1, Sme2.5_21114.1_g00001.1, Sme2.5_21212.1_g00001.1, Sme2.5_21325.1_g00001.1, Sme2.5_21351.1_g00001.1, Sme2.5_21544.1_g00001.1, Sme2.5_21953.1_g00002.1, Sme2.5_22156.1_g00001.1, Sme2.5_22251.1_g00001.1, Sme2.5_22282.1_g00001.1, Sme2.5_22478.1_g00001.1, Sme2.5_22506.1_g00001.1, Sme2.5_22580.1_g00001.1, Sme2.5_22708.1_g00001.1, Sme2.5_22708.1_g00002.1,
Sme2.5_22833.1_g00001.1, Sme2.5_23752.1_g00001.1, Sme2.5_23844.1_g00001.1, Sme2.5_23893.1_g00002.1, Sme2.5_23949.1_g00001.1, Sme2.5_23967.1_g00001.1, Sme2.5_24078.1_g00001.1, Sme2.5_24080.1_g00001.1, Sme2.5_24343.1_g00001.1, Sme2.5_24391.1_g00001.1, Sme2.5_24964.1_g00002.1, Sme2.5_24979.1_g00001.1, Sme2.5_25177.1_g00001.1, Sme2.5_25241.1_g00002.1, Sme2.5_25319.1_g00001.1, Sme2.5_25641.1_g00001.1, Sme2.5_25841.1_g00002.1, Sme2.5_25947.1_g00001.1, Sme2.5_26108.1_g00001.1, Sme2.5_26705.1_g00001.1, Sme2.5_26756.1_g00001.1, Sme2.5_27655.1_g00001.1, Sme2.5_28171.1_g00001.1, Sme2.5_29517.1_g00001.1, Sme2.5_29835.1_g00001.1,
Sme2.5_29867.1_g00001.1, Sme2.5_30192.1_g00001.1, Sme2.5_30726.1_g00001.1, Sme2.5_30820.1_g00001.1, Sme2.5_31037.1_g00001.1, Sme2.5_31599.1_g00001.1, Sme2.5_31858.1_g00001.1, Sme2.5_33111.1_g00001.1, Sme2.5_33253.1_g00001.1
